A KEGG organism pathway
Organism: Arthrobacter gengyunqii (Prokaryotes > Bacteria > Actinomycetota > Arthrobacter)
Projected from a reference pathway through KEGG orthologs, so not all of it need apply to this organism.

## Reaction sequence 1
(1) Acetyl-CoA <=> Acetyl phosphate. Acetyl-CoA + Orthophosphate <=> CoA + Acetyl phosphate (R00230, EC 2.3.1.8). Catalysed by phosphate acetyltransferase: pta (MUG94_00695).
(2) Acetyl phosphate <=> Acetate. ATP + Acetate <=> ADP + Acetyl phosphate (R00315, EC 2.7.2.1). Catalysed by acetate kinase: MUG94_00690.

## Further reactions
L-Cysteate => Taurine. L-Cysteate <=> Taurine + CO2 (R01682, EC 4.1.1.15). Catalysed by glutamate decarboxylase: MUG94_09305.
2-Oxoglutarate + Taurine => L-Glutamate + Sulfoacetaldehyde. Taurine + 2-Oxoglutarate <=> Sulfoacetaldehyde + L-Glutamate (R01684, EC 2.6.1.55). Catalysed by taurine---2-oxoglutarate transaminase: MUG94_03880.
L-Glutamate => 2-Oxoglutarate. L-Glutamate + NAD+ + H2O <=> 2-Oxoglutarate + Ammonia + NADH + H+ (R00243, EC 1.4.1.2). Catalysed by glutamate dehydrogenase: MUG94_12605.
Taurine => 5-L-Glutamyl-taurine. (5-L-Glutamyl)-peptide + Taurine <=> Peptide + 5-L-Glutamyl-taurine (R01687, EC 2.3.2.2). Catalysed by gamma-glutamyltranspeptidase / glutathione hydrolase: MUG94_03835.
L-Alanine <=> Pyruvate. L-Alanine + NAD+ + H2O <=> Pyruvate + Ammonia + NADH + H+ (R00396, EC 1.4.1.1). Catalysed by alanine dehydrogenase: ald (MUG94_16460).
3-Sulfino-L-alanine => Hypotaurine. 3-Sulfino-L-alanine <=> Hypotaurine + CO2 (R02466, EC 4.1.1.15). Catalysed by glutamate decarboxylase: MUG94_09305.

The pathway described above: Taurine and hypotaurine metabolism - Arthrobacter gengyunqii
KEGG pathway ageg00430
Class: Metabolism > Metabolism of other amino acids

## Modules complete in this genome
Phosphate acetyltransferase-acetate kinase pathway, acetyl-CoA => acetate (M00579)
